Organism: Chenopodium quinoa
Source: MapMan bin assignment (MapMan store resource 546)

Doa10 E3 ligase complex (8):
aur62013236-ra, aur62001400-ra, aur62043500-ra, aur62041394-ra, aur62016122-ra, aur62025612-ra, aur62043999-ra, aur62010254-ra

MapMan bin: Protein homeostasis > ubiquitin-proteasome system > N-degron pathways > Ac/N-degron pathway
Identifier: 19.2.1.1
Parent bin: Protein homeostasis > ubiquitin-proteasome system > N-degron pathways
Child terms with annotated genes: Protein homeostasis > ubiquitin-proteasome system > N-degron pathways > Ac/N-degron pathway > Doa10 E3 ubiquitin ligase complex (8)
